# alpha-Linolenic acid metabolism - Danio rerio (zebrafish)
KEGG pathway dre00592
Organism: Danio rerio (zebrafish) (Eukaryotes > Animals > Fishes > Cypriniformes)
Derived from the reference map by orthology, which does not show that the pathway is active here.
Class: Metabolism > Lipid metabolism

Reactions
* OPC8-CoA => trans-2-Enoyl-OPC8-CoA. OPC8-CoA + FAD <=> trans-2-Enoyl-OPC8-CoA + FADH2 (R07888, EC 1.3.3.6). Catalysed by acyl-CoA oxidase: acox3 (406421), acox1 (449662).
* 3-Oxo-OPC8-CoA => OPC6-CoA. OPC6-CoA + Acetyl-CoA <=> CoA + 3-Oxo-OPC8-CoA (R07891, EC 2.3.1.16). Catalysed by acetyl-CoA acyltransferase 1: acaa1 (431754).
* OPC6-CoA => trans-2-Enoyl-OPC6-CoA. OPC6-CoA + FAD <=> trans-2-Enoyl-OPC6-CoA + FADH2 (R07892, EC 1.3.3.6). Catalysed by acyl-CoA oxidase: acox3, acox1.
* 3-Oxo-OPC6-CoA => OPC4-CoA. OPC4-CoA + Acetyl-CoA <=> CoA + 3-Oxo-OPC6-CoA (R07895, EC 2.3.1.16). Catalysed by acetyl-CoA acyltransferase 1: acaa1.
* OPC4-CoA => trans-2-Enoyl-OPC4-CoA. OPC4-CoA + FAD <=> trans-2-Enoyl-OPC4-CoA + FADH2 (R07896, EC 1.3.3.6). Catalysed by acyl-CoA oxidase: acox3, acox1.
* 3-Oxo-OPC4-CoA => (+)-7-Isojasmonic acid CoA. (+)-7-Isojasmonic acid CoA + Acetyl-CoA <=> CoA + 3-Oxo-OPC4-CoA (R07899, EC 2.3.1.16). Catalysed by acetyl-CoA acyltransferase 1: acaa1.
* (9Z,12Z,15Z)-Octadecatrienoic acid => Stearidonic acid. (9Z,12Z,15Z)-Octadecatrienoic acid + Reduced acceptor + Oxygen <=> Stearidonic acid + Acceptor + 2 H2O (R07861, EC 1.14.19.-). Catalysed by acyl-CoA 6-desaturase (Delta-6 desaturase): fads2 (140615).
* Phosphatidylcholine => (9Z,12Z,15Z)-Octadecatrienoic acid. Phosphatidylcholine + H2O <=> 1-Acyl-sn-glycero-3-phosphocholine + (9Z,12Z,15Z)-Octadecatrienoic acid (R07859, EC 3.1.1.4). Catalysed by secretory phospholipase A2: proca1 (100149324), pla2g12a (402802), pla2g12b (406739), pla2g10 (436622), pla2g1b (571738), pla2g3 (641423); phospholipase B1, membrane-associated: si:dkey-177p2.18 (101886068), plb1 (560649); cytosolic phospholipase A2: pla2g4cl1 (100148581), si:ch73-55i23.1 (100148818), pla2g4aa (30554), zgc:101699 (492789), pla2g4ab (559087), pla2g4f.2 (565386), pla2g4f.1 (798864); calcium-independent phospholipase A2: pla2g6 (406370); HRAS-like suppressor 3: rarres3l (436896), rarres3 (767688).
* Phosphatidylcholine => (9Z,12Z,15Z)-Octadecatrienoic acid. Phosphatidylcholine + H2O <=> 2-Acyl-sn-glycero-3-phosphocholine + (9Z,12Z,15Z)-Octadecatrienoic acid (R07860, EC 3.1.1.32). Catalysed by HRAS-like suppressor 3: rarres3l, rarres3.

Compounds on the reference map, across all species
Phosphatidylcholine; (9S,13S,15Z)-12-Oxophyto-10,15-dienoate; (9Z,15Z)-(13S)-12,13-Epoxyoctadeca-9,11,15-trienoic acid; (9S,13S,15Z)-12-Oxo-10,11-dihydrophyto-15-enoate; 13(S)-HPOT; (9Z,12Z,15Z)-Octadecatrienoic acid; (-)-Jasmonic acid; 3-Hexenol; Methyl jasmonate; Stearidonic acid; Traumatic acid; Traumatin; 3-Hexenal; 12-Oxo-9(Z)-dodecenoic acid; 13(S)-HOT; (+)-7-Isojasmonic acid; (+)-7-Isomethyljasmonate; Etherolenic acid; Colnelenic acid; 9(S)-HPOT; 9-Oxononanoic acid; 3,6-Nonadienal; 9,10-EOT; 10-OPDA; 9(S)-HOT; OPC8-CoA; trans-2-Enoyl-OPC8-CoA; 3-Oxo-OPC8-CoA; OPC6-CoA; trans-2-Enoyl-OPC6-CoA; 3-Oxo-OPC6-CoA; OPC4-CoA; trans-2-Enoyl-OPC4-CoA; 3-Oxo-OPC4-CoA; (+)-7-Isojasmonic acid CoA; 2(R)-HPOT; 2(R)-HOT; Heptadecatrienal; Norlinolenic acid; Volicitin; 17-Hydroxylinolenic acid; (3Z)-Hex-3-en-1-yl acetate; 9-Hydroxy-12-oxo-10(E),15(Z)-octadecadienoic acid; 9-Hydroxy-12-oxo-15(Z)-octadecenoic acid

References
* Schilmiller AL et al. Functional diversification of acyl-coenzyme A oxidases in jasmonic acid biosynthesis and action. Plant Physiol 143:812-24 (2007) doi:10.1104/pp.106.092916
* Cruz Castillo M et al. Gene-specific involvement of beta-oxidation in wound-activated responses in Arabidopsis. Plant Physiol 135:85-94 (2004) doi:10.1104/pp.104.039925
* Truman W et al. Arabidopsis systemic immunity uses conserved defense signaling pathways and is mediated by jasmonates. Proc Natl Acad Sci U S A 104:1075-80 (2007) doi:10.1073/pnas.0605423104
* Kuroda H et al. Identification and functional analyses of two cDNAs that encode fatty acid 9-/13-hydroperoxide lyase (CYP74C) in rice. Biosci Biotechnol Biochem 69:1545-54 (2005) doi:10.1271/bbb.69.1545
* Hamberg M. Hidden stereospecificity in the biosynthesis of divinyl ether fatty acids. FEBS J 272:736-43 (2005) doi:10.1111/j.1742-4658.2004.04510.x
* Hamberg M et al. Activation of the fatty acid alpha-dioxygenase pathway during bacterial infection of tobacco leaves. Formation of oxylipins protecting against cell death. J Biol Chem 278:51796-805 (2003) doi:10.1074/jbc.M310514200
* Creelman RA and Mulpuri R. The Oxylipin Pathway in Arabidopsis The Arabidopsis Book 1:e0012 (2002) doi:10.1199/tab.0012
